Organism: Listeria monocytogenes 10403S
Source: 10403s_RastCyc 1.0.2.1
This pathway was predicted computationally in this organism.

Reactions in order:
1. D-erythrose 4-phosphate + NAD+ + H2O => erythronate-4-phosphate + NADH + 2 H+ (EC 1.2.1.72)
   enzyme: erythrose 4-phosphate dehydrogenase, encoded by gap (LMRG_01789); located in cell wall (sensu Gram-positive Bacteria), extracellular space; evidence: computational, PMID 15189570
2. erythronate-4-phosphate + NAD+ => H+ + 2-oxo-3-hydroxy-4-phosphobutanoate + NADH (EC 1.1.1.290)
   enzyme: erythronate-4-phosphate dehydrogenase, encoded by LMRG_02985; evidence: computational, PMID 15189570
3. 2-oxo-3-hydroxy-4-phosphobutanoate + L-glutamate => 4-phospho-hydroxy-L-threonine + 2-oxoglutarate (EC 2.6.1.52)
   enzyme: Phosphoserine aminotransferase (EC 2.6.1.52), encoded by LMRG_01873
4. 4-phospho-hydroxy-L-threonine + NAD+ => 2 H+ + NADH + (2S)-2-amino-3-oxo-4-phosphonooxybutanoate (EC 1.1.1.262)
   no enzyme is linked to this step in the database
5. (2S)-2-amino-3-oxo-4-phosphonooxybutanoate + 2 H+ => 3-amino-1-hydroxyacetone-1-phosphate + CO2 (spontaneous)
6. H+ + pyruvate + D-glyceraldehyde 3-phosphate => 1-deoxy-D-xylulose 5-phosphate + CO2 (EC 2.2.1.7)
   enzyme: 1-deoxy-D-xylulose 5-phosphate synthase (EC 2.2.1.7), encoded by LMRG_00815
7. 1-deoxy-D-xylulose 5-phosphate + 3-amino-1-hydroxyacetone-1-phosphate => H+ + pyridoxine-5'-phosphate + phosphate + 2 H2O (EC 2.6.99.2)
   no enzyme is linked to this step in the database
   follows step 5
8. oxygen + pyridoxine-5'-phosphate => hydrogen peroxide + pyridoxal 5'-phosphate (EC 1.4.3.5)
   enzyme: Pyridoxal 5'-phosphate synthase, encoded by LMRG_01948; evidence: computational

Genes (5): gap, LMRG_02985, LMRG_01873, LMRG_00815, LMRG_01948

Pathway name: pyridoxal 5'-phosphate biosynthesis I

Identifier: PYRIDOXSYN-PWY
Synonyms: vitamin B6 biosynthesis
Pathway class: Vitamin B6 Biosynthesis
Part of: superpathway of pyridoxal 5'-phosphate biosynthesis and salvage
Evidence: computational
